Membrane Metabolism in Actinosynnema mirum DSM 43827
Subsystem of EMBL GEMs Actinosynnema mirum DSM 43827, a genome-scale metabolic model of Actinosynnema mirum DSM 43827. It holds 13 reactions and 3 genes.
The model file names no subsystems; reactions are grouped by the subsystem or pathway that their identifiers have in BiGG, VMH, KEGG or MetaCyc, so a group may be only a fragment of its pathway.

1. FASm220
   3 H+ + (S)-Methylmalonyl-CoA + 2 NADPH + Arachidic acid → CO2 + CoA + H2O + 2 NADP+ + Methyl behenic acid  (cytosol)
   Genes: WP_015801320.1

2. FASm240
   3 H+ + (S)-Methylmalonyl-CoA + 2 NADPH + Methyl behenic acid → CO2 + CoA + H2O + 2 NADP+ + Dimethyl lignoceric acid  (cytosol)
   Genes: WP_015801320.1

3. FASm260
   3 H+ + (S)-Methylmalonyl-CoA + 2 NADPH + Dimethyl lignoceric acid → CO2 + CoA + H2O + 2 NADP+ + Tri-methyl hexacosanoate  (cytosol)
   Genes: WP_015801320.1

4. FASm280
   3 H+ + (S)-Methylmalonyl-CoA + 2 NADPH + Tri-methyl hexacosanoate → CO2 + CoA + H2O + 2 NADP+ + Tetra-methyl octacosanoate  (cytosol)
   Genes: WP_015801320.1

5. PDIMAS
   2 H+ + 2 Tetra-methyl octacosanoate + Phthiocerol A → 2 H2O + Phthiocerol dimycocerosate A (Mtb)  (cytosol)
   Genes: WP_015803573.1

6. GGLUCT2
   5 L Glutamyl L alanine → L-Alanine + 5-Oxoproline  (cytosol)

7. ARACHTA
   Acyl carrier protein + Arachidyl coenzyme A ⇌ CoA + Eicosanoyl-ACP (n-C20:0)  (cytosol)

8. PREPTHS
   14 H+ + 2 Malonyl-CoA + 2 (S)-Methylmalonyl-CoA + 10 NADPH + Eicosanoyl-ACP (n-C20:0) → 2 CO2 + 4 CoA + 5 H2O + 10 NADP+ + Phthiocerol precursor bound ACP  (cytosol)

9. PREPHACPH
   H2O + Phthiocerol precursor bound ACP → Acyl carrier protein + H+ + Phthiocerol precursor  (cytosol)
   Genes: WP_015803224.1

10. PREPTTA
   Acyl carrier protein + Phthiocerol precursor bound coenzyme A ⇌ CoA + Phthiocerol precursor bound ACP  (cytosol)

11. FACOALPREPH
   ATP + CoA + Phthiocerol precursor → AMP + Diphosphate + Phthiocerol precursor bound coenzyme A  (cytosol)
   Genes: WP_015803573.1

12. PHTHDLS
   H+ + Phthiocerol precursor → CO2 + Phthiodolone  (cytosol)

13. PHTHS
   S-Adenosyl-L-methionine + NADPH + Phthiodolone → S-Adenosyl-L-homocysteine + NADP+ + Phthiocerol A  (cytosol)

Genes: WP_015803573.1, WP_015801320.1, WP_015803224.1